Organism: Flexilinea flocculi. Proteins placed by automatic annotation (unreviewed entries).

Member. Genes: ATC1_13621 (A0A0S7BVY8)
  C-terminal L-cysteinyl-[HypE protein] + carbamoyl phosphate + ATP + H2O = C-terminal S-carboxamide-L-cysteinyl-[HypE protein] + AMP + phosphate + diphosphate + H(+) [RHEA:55636]

Pathway: [NiFe] hydrogenase maturation (protein modification) in Flexilinea flocculi.
